Organism: Fragaria x ananassa
Source: PlantRegMap
Method: promoter scan with the factor's binding motif, no further support

Genes with the motif in their promoter (188):
FANhyb_rscf00000109.1.g00011.1, FANhyb_rscf00000176.1.g00003.1, FANhyb_rscf00000042.1.g00024.1, FANhyb_rscf00001550.1.g00002.1, FANhyb_rscf00001282.1.g00001.1, FANhyb_rscf00003001.1.g00001.1, FANhyb_rscf00000147.1.g00005.1, FANhyb_rscf00000737.1.g00002.1, FANhyb_rscf00000329.1.g00014.1, FANhyb_rscf00001773.1.g00001.1, FANhyb_icon00025184_a.1.g00001.1, FANhyb_rscf00000243.1.g00008.1, FANhyb_rscf00000001.1.g00002.1, FANhyb_icon00023003_a.1.g00001.1, FANhyb_rscf00000663.1.g00003.1, FANhyb_rscf00001543.1.g00002.1, FANhyb_rscf00002941.1.g00002.1, FANhyb_icon00022263_a.1.g00001.1, FANhyb_rscf00000827.1.g00003.1, FANhyb_rscf00000545.1.g00002.1, FANhyb_icon00004313_a.1.g00001.1, FANhyb_rscf00005182.1.g00001.1, FANhyb_icon00006035_a.1.g00001.1, FANhyb_icon00008589_a.1.g00001.1, FANhyb_rscf00001466.1.g00001.1,
FANhyb_icon00000134_a.1.g00001.1, FANhyb_icon00004348_a.1.g00001.1, FANhyb_rscf00000236.1.g00010.1, FANhyb_rscf00003478.1.g00001.1, FANhyb_icon00020858_a.1.g00001.1, FANhyb_rscf00000187.1.g00017.1, FANhyb_icon00005174_a.1.g00001.1, FANhyb_rscf00000001.1.g00046.1, FANhyb_rscf00001811.1.g00002.1, FANhyb_rscf00000524.1.g00003.1, FANhyb_rscf00000320.1.g00011.1, FANhyb_rscf00000759.1.g00004.1, FANhyb_rscf00001963.1.g00004.1, FANhyb_icon20406031_s.1.g00001.1, FANhyb_rscf00000623.1.g00007.1, FANhyb_icon00002567_a.1.g00001.1, FANhyb_rscf00001456.1.g00003.1, FANhyb_icon00007062_a.1.g00001.1, FANhyb_rscf00000081.1.g00022.1, FANhyb_rscf00000476.1.g00003.1, FANhyb_rscf00001035.1.g00003.1, FANhyb_rscf00000505.1.g00005.1, FANhyb_rscf00000458.1.g00001.1, FANhyb_icon00047148_a.1.g00001.1, FANhyb_rscf00006639.1.g00001.1,
FANhyb_icon00039448_a.1.g00001.1, FANhyb_icon00009761_a.1.g00001.1, FANhyb_rscf00000724.1.g00003.1, FANhyb_rscf00000041.1.g00001.1, FANhyb_icon00042543_a.1.g00001.1, FANhyb_rscf00000960.1.g00002.1, FANhyb_icon18880881_s.1.g00001.1, FANhyb_rscf00005488.1.g00001.1, FANhyb_rscf00000232.1.g00004.1, FANhyb_rscf00004560.1.g00001.1, FANhyb_icon00046996_a.1.g00001.1, FANhyb_icon00001660_a.1.g00001.1, FANhyb_icon19853201_s.1.g00001.1, FANhyb_rscf00004973.1.g00001.1, FANhyb_rscf00000031.1.g00022.1, FANhyb_rscf00002705.1.g00002.1, FANhyb_rscf00000099.1.g00006.1, FANhyb_rscf00000990.1.g00006.1, FANhyb_iscf00351964_s.1.g00001.1, FANhyb_rscf00000346.1.g00010.1, FANhyb_icon00019494_a.1.g00001.1, FANhyb_icon00020383_a.1.g00001.1, FANhyb_rscf00000033.1.g00010.1, FANhyb_rscf00000309.1.g00001.1, FANhyb_icon00003049_a.1.g00001.1,
FANhyb_rscf00000918.1.g00006.1, FANhyb_icon00044970_a.1.g00001.1, FANhyb_rscf00004470.1.g00001.1, FANhyb_rscf00000872.1.g00008.1, FANhyb_rscf00000731.1.g00004.1, FANhyb_rscf00000580.1.g00006.1, FANhyb_rscf00000840.1.g00003.1, FANhyb_rscf00000267.1.g00014.1, FANhyb_rscf00000254.1.g00007.1, FANhyb_rscf00007531.1.g00001.1, FANhyb_iscf00374527_2_s.1.g00001.1, FANhyb_rscf00000106.1.g00012.1, FANhyb_rscf00000745.1.g00003.1, FANhyb_icon00003977_a.1.g00001.1, FANhyb_icon00040621_a.1.g00001.1, FANhyb_rscf00000189.1.g00001.1, FANhyb_rscf00001056.1.g00006.1, FANhyb_rscf00001733.1.g00001.1, FANhyb_rscf00000928.1.g00005.1, FANhyb_icon00003979_a.1.g00001.1, FANhyb_rscf00001388.1.g00003.1, FANhyb_rscf00000001.1.g00055.1, FANhyb_rscf00001141.1.g00002.1, FANhyb_icon00009571_a.1.g00001.1, FANhyb_rscf00003019.1.g00002.1,
FANhyb_icon00004481_a.1.g00001.1, FANhyb_rscf00000859.1.g00001.1, FANhyb_rscf00002958.1.g00001.1, FANhyb_rscf00000244.1.g00016.1, FANhyb_icon00001923_a.1.g00001.1, FANhyb_icon00001311_a.1.g00001.1, FANhyb_rscf00000692.1.g00002.1, FANhyb_rscf00005436.1.g00001.1, FANhyb_rscf00006332.1.g00001.1, FANhyb_rscf00000706.1.g00004.1, FANhyb_icon00010711_a.1.g00001.1, FANhyb_icon00010988_a.1.g00001.1, FANhyb_rscf00000234.1.g00006.1, FANhyb_rscf00000561.1.g00001.1, FANhyb_icon00004808_a.1.g00001.1, FANhyb_rscf00002905.1.g00001.1, FANhyb_icon00021140_a.1.g00001.1, FANhyb_rscf00000635.1.g00007.1, FANhyb_rscf00001834.1.g00001.1, FANhyb_icon00004519_a.1.g00001.1, FANhyb_rscf00000020.1.g00036.1, FANhyb_rscf00001440.1.g00002.1, FANhyb_rscf00000010.1.g00034.1, FANhyb_rscf00005050.1.g00001.1, FANhyb_rscf00000064.1.g00011.1,
FANhyb_rscf00000054.1.g00018.1, FANhyb_rscf00002740.1.g00001.1, FANhyb_rscf00003716.1.g00001.1, FANhyb_rscf00001448.1.g00003.1, FANhyb_icon00013939_a.1.g00001.1, FANhyb_icon00003856_a.1.g00001.1, FANhyb_rscf00000329.1.g00012.1, FANhyb_rscf00000564.1.g00002.1, FANhyb_rscf00002237.1.g00002.1, FANhyb_rscf00000070.1.g00019.1, FANhyb_rscf00000019.1.g00014.1, FANhyb_rscf00000590.1.g00004.1, FANhyb_rscf00000286.1.g00005.1, FANhyb_rscf00006003.1.g00001.1, FANhyb_rscf00002084.1.g00001.1, FANhyb_rscf00001528.1.g00001.1, FANhyb_rscf00000779.1.g00005.1, FANhyb_rscf00000217.1.g00001.1, FANhyb_icon00029489_a.1.g00001.1, FANhyb_rscf00000027.1.g00012.1, FANhyb_rscf00000287.1.g00003.1, FANhyb_icon00009711_a.1.g00001.1, FANhyb_rscf00000073.1.g00007.1, FANhyb_rscf00000187.1.g00008.1, FANhyb_rscf00000527.1.g00003.1,
FANhyb_icon00022959_a.1.g00001.1, FANhyb_rscf00000428.1.g00007.1, FANhyb_rscf00003142.1.g00001.1, FANhyb_rscf00001626.1.g00005.1, FANhyb_rscf00007446.1.g00001.1, FANhyb_icon00043538_a.1.g00001.1, FANhyb_rscf00006532.1.g00002.1, FANhyb_rscf00001384.1.g00002.1, FANhyb_rscf00000360.1.g00007.1, FANhyb_icon00003076_a.1.g00001.1, FANhyb_icon00004323_a.1.g00001.1, FANhyb_rscf00000045.1.g00003.1, FANhyb_rscf00000910.1.g00001.1, FANhyb_icon00005290_a.1.g00001.1, FANhyb_rscf00001727.1.g00002.1, FANhyb_rscf00001462.1.g00001.1, FANhyb_rscf00002943.1.g00001.1, FANhyb_icon00042569_a.1.g00001.1, FANhyb_icon00005369_a.1.g00001.1, FANhyb_rscf00001459.1.g00001.1, FANhyb_rscf00000236.1.g00011.1, FANhyb_rscf00000121.1.g00013.1, FANhyb_icon19520323_s.1.g00001.1, FANhyb_icon00030129_a.1.g00001.1, FANhyb_rscf00000070.1.g00021.1,
FANhyb_icon16679091_o.1.g00001.1, FANhyb_rscf00000739.1.g00003.1, FANhyb_icon00004432_a.1.g00001.1, FANhyb_icon00001359_a.1.g00001.1, FANhyb_icon00040588_a.1.g00001.1, FANhyb_rscf00000014.1.g00022.1, FANhyb_rscf00000026.1.g00013.1, FANhyb_rscf00001509.1.g00002.1, FANhyb_rscf00001894.1.g00001.1, FANhyb_icon00003546_a.1.g00001.1, FANhyb_rscf00000348.1.g00007.1, FANhyb_rscf00000592.1.g00008.1, FANhyb_rscf00004036.1.g00001.1

Regulon: FANhyb_rscf00003049.1.g00001.1 targets
